Organism: Wenzhouxiangella limi. Proteins placed by automatic annotation (unreviewed entries).

Sub-pathway: FMN from riboflavin (ATP route)
Step 1 of 1: riboflavin kinase (EC 2.7.1.26); FAD synthase (EC 2.7.7.2). Genes: G3I74_13555 (A0A845UZE3)
  riboflavin + ATP = FMN + ADP + H(+) [RHEA:14357]
  FMN + ATP + H(+) = FAD + diphosphate [RHEA:17237]

Pathway: FMN biosynthesis (cofactor biosynthesis) in Wenzhouxiangella limi.
